Molybdopterin biosynthesis in Simiduia agarivorans SA1 = DSM 21679

Class: Cofactor biosynthesis. Proteins placed by automatic annotation (unreviewed entries).

Member: molybdopterin synthase (EC 2.8.1.12). Genes: M5M_05390 (K4KJU4)
  2 [molybdopterin-synthase sulfur-carrier protein]-C-terminal-Gly-aminoethanethioate + cyclic pyranopterin phosphate + H2O = molybdopterin + 2 [molybdopterin-synthase sulfur-carrier protein]-C-terminal Gly-Gly + 2 H(+) [RHEA:26333]
Member: molybdopterin molybdotransferase (EC 2.10.1.1). Genes: M5M_15740 (K4KPV2)
  adenylyl-molybdopterin + molybdate = Mo-molybdopterin + AMP + H(+) [RHEA:35047]
Member: GTP 3',8-cyclase (EC 4.1.99.22). Genes: moaA (M5M_06295, K4KH71), M5M_15120 (K4KPY3)
  GTP + AH2 + S-adenosyl-L-methionine = (8S)-3',8-cyclo-7,8-dihydroguanosine 5'-triphosphate + 5'-deoxyadenosine + L-methionine + A + H(+) [RHEA:49576]
Member: cyclic pyranopterin monophosphate synthase (EC 4.6.1.17). Genes: moaC (M5M_05380, K4KH07)
  (8S)-3',8-cyclo-7,8-dihydroguanosine 5'-triphosphate = cyclic pyranopterin phosphate + diphosphate [RHEA:49580]
Other members. Genes: M5M_18090 (K4KP09), M5M_05385 (K4KWI3), M5M_15115 (K4L1Y7)
